Histidine metabolism in Thauera humireducens SgZ 1
Subsystem of EMBL GEMs Thauera humireducens SgZ 1, a genome-scale metabolic model of Thauera humireducens SgZ 1. It holds 11 reactions and 16 genes.
The model file names no subsystems; reactions are grouped by the subsystem or pathway that their identifiers have in BiGG, VMH, KEGG or MetaCyc, so a group may be only a fragment of its pathway.

- Allantoate + H2O ⇌ (-)-Ureidoglycolate + Urea in the cytosol. Allantoate amidinohydrolase  reversible (EC 3.5.3.4), encoded by WP_048705100.1.
- ATP + Alpha-D-Ribose 5-phosphate ⇌ AMP + H+ + 5-Phospho-alpha-D-ribose 1-diphosphate in the cytosol. Phosphoribosylpyrophosphate synthetase (EC 2.7.6.1), encoded by WP_004264090.1 or WP_048706425.1 or WP_048710255.1.
- ATP + 5-Phospho-alpha-D-ribose 1-diphosphate → Diphosphate + 1-(5-Phosphoribosyl)-ATP in the cytosol. ATP phosphoribosyltransferase (EC 2.4.2.17), encoded by WP_004253998.1.
- H2O + 1-(5-Phosphoribosyl)-ATP → H+ + Diphosphate + 1-(5-Phosphoribosyl)-AMP in the cytosol. Phosphoribosyl-ATP pyrophosphatase (EC 3.6.1.31), encoded by WP_004254026.1.
- H2O + 1-(5-Phosphoribosyl)-AMP → 1-(5-Phosphoribosyl)-5-[(5-phosphoribosylamino)methylideneamino]imidazole-4-carboxamide in the cytosol. Phosphoribosyl-AMP cyclohydrolase (EC 3.5.4.19), encoded by WP_048708272.1.
- 1-(5-Phosphoribosyl)-5-[(5-phosphoribosylamino)methylideneamino]imidazole-4-carboxamide ⇌ 5-[(5-phospho-1-deoxyribulos-1-ylamino)methylideneamino]-1-(5-phosphoribosyl)imidazole-4-carboxamide in the cytosol. 1-(5-phosphoribosyl)-5-[(5-phosphoribosylamino)methylideneamino)imidazole-4-carboxamide isomerase (EC 5.3.1.16), encoded by WP_004254018.1.
- L-Glutamine + 5-[(5-phospho-1-deoxyribulos-1-ylamino)methylideneamino]-1-(5-phosphoribosyl)imidazole-4-carboxamide → 5-Amino-1-(5-Phospho-D-ribosyl)imidazole-4-carboxamide + D-erythro-1-(Imidazol-4-yl)glycerol 3-phosphate + L-Glutamate + H+ in the cytosol. Imidazole-glycerol-3-phosphate synthase (EC 4.1.3.-), encoded by WP_048709660.1 or (WP_004254015.1 and WP_004254021.1).
- D-erythro-1-(Imidazol-4-yl)glycerol 3-phosphate → H2O + 3-(Imidazol-4-yl)-2-oxopropyl phosphate in the cytosol. Imidazoleglycerol-phosphate dehydratase (EC 4.2.1.19), encoded by WP_004254005.1.
- L-Glutamate + 3-(Imidazol-4-yl)-2-oxopropyl phosphate → 2-Oxoglutarate + L-Histidinol phosphate in the cytosol. Histidinol-phosphate transaminase (EC 2.6.1.9), encoded by WP_048708271.1.
- H2O + L-Histidinol phosphate → L-Histidinol + Phosphate in the cytosol. Histidinol-phosphatase (EC 3.1.3.15), encoded by WP_004263001.1 or WP_048710338.1.
- H2O + L-Histidinol + 2 NAD+ → 3 H+ + L-Histidine + 2 NADH in the cytosol. Histidinol dehydrogenase (EC 1.1.1.23), encoded by WP_048708269.1.